One subsystem of EMBL GEMs Porphyromonas bennonis DSM 23058 JCM 16335, a genome-scale metabolic model of Porphyromonas bennonis DSM 23058 JCM 16335: 25 reactions and 12 genes.
The model file names no subsystems; reactions are grouped by the subsystem or pathway that their identifiers have in BiGG, VMH, KEGG or MetaCyc, so a group may be only a fragment of its pathway.

reaction | equation | compartment | EC | gene rule | PMID
GlcNAc-anhMurNAc transport in via proton symport (periplasm) | N-Acetyl-D-glucosamine(anhydrous)N-Acetylmuramic acid [periplasm] + H+ [periplasm] -> N-Acetyl-D-glucosamine(anhydrous)N-Acetylmuramic acid [cytosol] + H+ [cytosol] | several | - | WP_018106412.1 | -
N-Acetyl-D-glucosamine(anhydrous)N-Acetylmuramyl beta -1,4-N-acetylglucosaminidase | N-Acetyl-D-glucosamine(anhydrous)N-Acetylmuramic acid + H2O -> N-Acetyl-D-glucosamine + 1,6-anhydrous-N-Acetylmuramate | cytosol | - | WP_025081852.1 | -
N-acetylglucosamine kinase | N-Acetyl-D-glucosamine + ATP -> N-Acetyl-D-glucosamine 6-phosphate + ADP + H+ | cytosol | 2.7.1.59 | - | -
1,6-anhydrous-N-Acetylmuramate kinase | 1,6-anhydrous-N-Acetylmuramate + ATP + H2O -> N-acetylmuramate 6-phosphate + ADP + H+ | cytosol | - | - | -
D alanine D alanine dipeptidase | D-Alanyl-D-alanine + H2O -> 2 D-Alanine | periplasm | 3.4.13.22 | - | -
L-alanyl-gamma-L-glutamate peptidase | L-alanine-L-glutamate + H2O -> L-Alanine + L-Glutamate | cytosol | 3.4.13.18 | WP_018106529.1 or WP_018106924.1 | -
Murein D,D-endopeptidase (murein5px4p) (periplasm) | H2O + Two disacharide linked murein units, pentapeptide crosslinked tetrapeptide (A2pm->D-ala) (middle of chain) -> Two linked disacharide pentapeptide and tetrapeptide murein units (uncrosslinked, middle of chain) | periplasm | - | WP_018106930.1 | -
Murein D,D-endopeptidase (murein4px4px4p) (periplasm) | H2O + Three disacharide linked murein units (tetrapeptide crosslinked tetrapeptide (A2pm->D-ala) & tetrapeptide corsslinked tetrapeptide (A2pm->D-ala)) (middle of chain) -> Three disacharide linked murein units (tetrapeptide crosslinked tetrapeptide (A2pm->D-ala), one uncrosslinked tetrapaptide) (middle of chain) | periplasm | - | WP_018106930.1 | -
Murein lytic transglycosylase (murein4px4p4p) (periplasm) | Three disacharide linked murein units (tetrapeptide crosslinked tetrapeptide (A2pm->D-ala), one uncrosslinked tetrapaptide) (middle of chain) -> N-Acetyl-D-glucosamine(anhydrous)N-Acetylmuramyl-tetrapeptide + Two disacharide linked murein units, tetrapeptide corsslinked tetrapeptide (A2pm->D-ala) (middle of chain) | periplasm | - | WP_018106649.1 or WP_018107227.1 | -
GlcNAc-anhMurNAc tetrapeptide transport in via proton symport (periplasm) | N-Acetyl-D-glucosamine(anhydrous)N-Acetylmuramyl-tetrapeptide [periplasm] + H+ [periplasm] -> N-Acetyl-D-glucosamine(anhydrous)N-Acetylmuramyl-tetrapeptide [cytosol] + H+ [cytosol] | several | - | WP_018106412.1 | -
N-Acetyl-D-glucosamine(anhydrous)N-Acetylmuramyl-tetrapeptide amidase | N-Acetyl-D-glucosamine(anhydrous)N-Acetylmuramyl-tetrapeptide + H2O -> L-alanine-D-glutamate-meso-2,6-diaminoheptanedioate-D-alanine + N-Acetyl-D-glucosamine(anhydrous)N-Acetylmuramic acid | cytosol | - | WP_081605446.1 | -
Tetrapeptide L,D-carboxypeptidase | L-alanine-D-glutamate-meso-2,6-diaminoheptanedioate-D-alanine + H2O -> L-alanine-D-glutamate-meso-2,6-diaminoheptanedioate + D-Alanine | cytosol | - | - | -
UDP-N-acetylmuramate:L-alanyl-gamma-D-glutamyl-meso-diaminopimelate ligase | L-alanine-D-glutamate-meso-2,6-diaminoheptanedioate + ATP + UDP-N-acetylmuramate -> ADP + H+ + Phosphate + UDP-N-acetylmuramoyl-L-alanyl-D-gamma-glutamyl-meso-2,6-diaminopimelate | cytosol | - | - | -
N-Acetyl-D-glucosamine(anhydrous)N-Acetylmuramyl-tetrapeptide beta -1,4-N-acetylglucosaminidase | N-Acetyl-D-glucosamine(anhydrous)N-Acetylmuramyl-tetrapeptide + H2O -> N-Acetyl-D-glucosamine + 1,6-anhydrous-N-Acetylmuramyl-tetrapeptide | cytosol | - | WP_025081852.1 | -
Anhydrous-N-Acetylmuramyl-tetrapeptide amidase | 1,6-anhydrous-N-Acetylmuramyl-tetrapeptide + H2O -> L-alanine-D-glutamate-meso-2,6-diaminoheptanedioate-D-alanine + 1,6-anhydrous-N-Acetylmuramate | cytosol | - | WP_081605446.1 | -
Murein D,D-endopeptidase (murein4px4p) (periplasm) | H2O + Two disacharide linked murein units, tetrapeptide corsslinked tetrapeptide (A2pm->D-ala) (middle of chain) -> Two linked disacharide tetrapeptide murein units (uncrosslinked, middle of chain) | periplasm | - | WP_018106930.1 | -
Murein lytic transglycosylase (murein4p4p) (periplasm) | Two linked disacharide tetrapeptide murein units (uncrosslinked, middle of chain) -> 2 N-Acetyl-D-glucosamine(anhydrous)N-Acetylmuramyl-tetrapeptide | periplasm | - | WP_018106649.1 or WP_018107227.1 | -
Murein L,D-endopeptidase (murein3px3p) (periplasm) | H2O + Two disacharide linked murein units, tripeptide crosslinked tripeptide (A2pm->A2pm) (middle of chain) -> Two linked disacharide tripeptide murein units (uncrosslinked, middle of chain) | periplasm | - | WP_018106639.1 or WP_018107722.1 or WP_025081987.1 or WP_081605475.1 | -
Murein lytic transglycosylase (murein3p3p) (periplasm) | Two linked disacharide tripeptide murein units (uncrosslinked, middle of chain) -> 2 N-Acetyl-D-glucosamine(anhydrous)N-Acetylmuramyl-tripeptide | periplasm | - | WP_018106649.1 or WP_018107227.1 | -
GlcNAc-anhMurNAc tripeptide transport in via proton symport (periplasm) | N-Acetyl-D-glucosamine(anhydrous)N-Acetylmuramyl-tripeptide [periplasm] + H+ [periplasm] -> N-Acetyl-D-glucosamine(anhydrous)N-Acetylmuramyl-tripeptide [cytosol] + H+ [cytosol] | several | - | WP_018106412.1 | -
N-Acetyl-D-glucosamine(anhydrous)N-Acetylmuramyl-tripeptide amidase | N-Acetyl-D-glucosamine(anhydrous)N-Acetylmuramyl-tripeptide + H2O -> L-alanine-D-glutamate-meso-2,6-diaminoheptanedioate + N-Acetyl-D-glucosamine(anhydrous)N-Acetylmuramic acid | cytosol | - | WP_081605446.1 | -
N-Acetyl-D-glucosamine(anhydrous)N-Acetylmuramyl-tripeptide beta -1,4-N-acetylglucosaminidase | N-Acetyl-D-glucosamine(anhydrous)N-Acetylmuramyl-tripeptide + H2O -> N-Acetyl-D-glucosamine + 1,6-anhydrous-N-Acetylmuramyl-tripeptide | cytosol | - | WP_025081852.1 | -
Anhydrous-N-Acetylmuramyl-tripeptide amidase | 1,6-anhydrous-N-Acetylmuramyl-tripeptide + H2O -> L-alanine-D-glutamate-meso-2,6-diaminoheptanedioate + 1,6-anhydrous-N-Acetylmuramate | cytosol | - | WP_081605446.1 | -
Murein L,D-endopeptidase (murein5px3p) (periplasm) | H2O + Two disacharide linked murein units, pentapeptide corsslinked tripeptide (A2pm->A2pm) (middle of chain) -> Two linked disacharide pentapeptide and tripeptide murein units (uncrosslinked, middle of chain) | periplasm | - | WP_018106639.1 or WP_018107722.1 or WP_025081987.1 or WP_081605475.1 | -
Murein lytic transglycosylase (murein4p3p) (periplasm) | Two linked disacharide tetrapeptide and tripeptide murein units (uncrosslinked, middle of chain) -> N-Acetyl-D-glucosamine(anhydrous)N-Acetylmuramyl-tripeptide + N-Acetyl-D-glucosamine(anhydrous)N-Acetylmuramyl-tetrapeptide | periplasm | - | WP_018106649.1 or WP_018107227.1 | -

Genes: WP_081605446.1, WP_025081852.1, WP_018106412.1, WP_018106529.1, WP_018106924.1, WP_018106930.1, WP_018106639.1, WP_018107722.1, WP_025081987.1, WP_081605475.1, WP_018106649.1, WP_018107227.1

Subsystem: Murein Recycling